allantoin degradation to ureidoglycolate I (urea producing)

Organism: Brassica rapa ssp. Pekinensis
Source: ChinesecabbageCyc enzyme list, placed on PMN pathways by enzyme name (computationally predicted pathway/genome database)

Identifier: PWY-5697
Pathway class: Allantoin Degradation
Evidence in the reference record: computational

Summary (from the reference record of this pathway):
Many organisms that degrade (S)-(+)-allantoin do so with the concomitant production of urea. There are two steps in which urea can form during allantoin degradation, and the first of them is the conversion of allantoate to (S)-ureidoglycolate (other organisms can perform this conversion with production of ammonia, see allantoin degradation to ureidoglycolate II (ammonia producing)). The enzyme responsible for this reaction is allantoicase, also known as allantoate amidinohydrolase. The urea that is formed is usually broken down to ammonia, either directly, by the enzyme urease, or in two steps, via the intermediate urea-1-carboxylate (see Urea Degradation).

Steps:
1. (S)-(+)-allantoin + H2O => H+ + allantoate (EC 3.5.2.5; ALLANTOINASE-RXN)
   enzyme: allantoinase, encoded by BRAA09G026240.3.5C, BRAA03G053180.3.5C
2. H2O + allantoate => (S)-ureidoglycolate + urea (EC 3.5.3.4; ALLANTOICASE-RXN)
   no enzyme is linked to this step in the database

Genes (2): BRAA09G026240.3.5C, BRAA03G053180.3.5C
